A KEGG organism pathway
Organism: Methylococcus mesophilus (Prokaryotes > Bacteria > other Gammaproteobacteria > Methylococcus)
The steps and any description are KEGG's general ones. This genome's genes are matched to them by orthology.

## Reactions
L-Selenocysteine => L-Alanine + Hydrogen selenide. L-Selenocysteine + Reduced acceptor <=> Hydrogen selenide + L-Alanine + Acceptor (R03599, EC 4.4.1.16). Catalysed by cysteine desulfurase / selenocysteine lyase: OOT43_17735.
Hydrogen selenide => Selenophosphoric acid. ATP + Hydrogen selenide + H2O <=> AMP + Selenophosphoric acid + Orthophosphate (R03595, EC 2.7.9.3). Catalysed by selenide, water dikinase: selD (OOT43_06520).
L-Seryl-tRNA(Sec) + Selenophosphoric acid => L-Selenocysteinyl-tRNA(Sec). L-Seryl-tRNA(Sec) + Selenophosphoric acid <=> L-Selenocysteinyl-tRNA(Sec) + Orthophosphate (R08219, EC 2.9.1.1). Catalysed by L-seryl-tRNA(Ser) seleniumtransferase: selA (OOT43_06385).
Selenate => Adenylyl selenate. ATP + Selenate <=> Diphosphate + Adenylyl selenate (R04929, EC 2.7.7.4). Catalysed by sulfate adenylyltransferase subunit 1: cysN (OOT43_06200), cysN (OOT43_15690); sulfate adenylyltransferase subunit 2: cysD (OOT43_06195), cysD (OOT43_15685).
L-Selenocystathionine => Selenohomocysteine. L-Selenocystathionine + H2O <=> Selenohomocysteine + Ammonia + Pyruvate (R04941, EC 4.4.1.13). Catalysed by cysteine-S-conjugate beta-lyase: OOT43_18020.
Selenohomocysteine => L-Selenomethionine. Selenohomocysteine + 5-Methyltetrahydropteroyltri-L-glutamate <=> L-Selenomethionine + Tetrahydropteroyltri-L-glutamate (R09365, EC 2.1.1.13, 2.1.1.14). Catalysed by 5-methyltetrahydrofolate--homocysteine methyltransferase: metH (OOT43_01205); 5-methyltetrahydropteroyltriglutamate--homocysteine methyltransferase: metE (OOT43_17355).
L-Selenomethionine => Selenomethionyl-tRNA(Met). ATP + L-Selenomethionine + tRNA(Met) <=> AMP + Diphosphate + Selenomethionyl-tRNA(Met) (R04773, EC 6.1.1.10). Catalysed by methionyl-tRNA synthetase: metG (OOT43_12665).
Selenite => Hydrogen selenide. Hydrogen selenide + 3 NADP+ + 3 H2O <=> Selenite + 3 NADPH + 5 H+ (R03596, EC 1.8.1.9). Catalysed by thioredoxin reductase (NADPH): trxB (OOT43_02510).
Methylselenic acid => Methaneselenol. 2 NADPH + 2 H+ + Methylselenic acid <=> 2 NADP+ + 2 H2O + Methaneselenol (R09372, EC 1.8.1.9). Catalysed by thioredoxin reductase (NADPH): trxB.

Name of this pathway: Selenocompound metabolism - Methylococcus mesophilus
KEGG pathway mmeo00450
Class: Metabolism > Metabolism of other amino acids
